# Mannose Metabolism (SMP0406647)

Organism: Helicobacter cinaedi CCUG 18818 = ATCC BAA-847
Category: Metabolite Pathway / Metabolic
Propagated by homology from SMP0000842

## Summary
Escherichia coli can utilize D-mannose for its sole carbon and energy source. Alpha-D-mannose is introduced into the cytoplasm through a mannose PTS permease. A phosphotransferase system (PTS) takes up mannose producing D-mannose-6-phosphate which is then converted to D-fructose-6-phosphate via an isomerase. D-fructose-6-phosphate is an intermediate of glycolysis and can enter the pathways of metabolism. The first two enzymes in the pathway catalyze isomerizations that interconvert phosphorylated aldohexoses (β-D-glucose-6-phosphate, D-mannose-6-phosphate) and phosphorylated ketohexoses (D-fructose-6-phosphate). The reaction catalyzed by mannose-6-phosphate isomerase that produces D-mannose-6-phosphate is the first committed step in the biosynthesis of the activated mannose donor GDP-α-D-mannose. D-mannose-6-phosphate is then converted to GDP-D-mannose by the interaction of phosphomannomutase and mannose-1-phosphate guanylyltransferase. GDP-D-mannose produces GDP-L-fucose beginning with the dehydration to GDP-4-dehydro-6-deoxy-D-mannose. GDP-fucose is synthesized by a two step epimerase and reductase of GDP-4-dehydro-6-deoxy-D-mannose. L-fucose then enters the colanic acid building blocks biosynthesis pathway.

## Reactions among these elements
1. GDP-L-fucose + NADP <=> GDP-4-Dehydro-6-deoxy-D-mannose + NADPH; catalyst: GDP-L-fucose synthase
2. D-Mannose 1-phosphate + Guanosine triphosphate + Hydrogen Ion => Pyrophosphate + Guanosine diphosphate mannose; catalyst: mannose-1-phosphate guanylyltransferase
3. Guanosine diphosphate mannose => Water + GDP-4-Dehydro-6-deoxy-D-mannose; catalyst: GDP-mannose 4,6-dehydratase

## Proteins
ABC transporter; Mannose-1-phosphate guanylyltransferase; GDP-L-fucose synthase; GDP-mannose 4,6-dehydratase; Pyruvate dehydrogenase

## Genes in the diagram
modC, HCBAA847_2090, fcl, gmd, fliD, corC, dcuA, HCBAA847_2101

## Compounds and other labels in the diagram
ABC Transporter; Cobalt; D-Mannose 1-phosphate; GDP-4-Dehydro-6-deoxy-D-mannose; GDP-L-fucose; Guanosine diphosphate mannose; Guanosine triphosphate; Hydrogen Ion; Magnesium; Molybdenum; NADP; NADPH; Protein; Pyrophosphate; Water; α-D-mannose; α-D-Mannose 6-phosphate; β-D-fructofuranose 6-phosphate